L-homocysteine biosynthesis in Salinadaptatus halalkaliphilus

Class: Amino-acid biosynthesis. Proteins placed by automatic annotation (unreviewed entries).

Sub-pathway: L-homocysteine from S-adenosyl-L-homocysteine
Step 1 of 1: adenosylhomocysteinase (EC 3.13.2.1). Genes: ahcY (D8Y22_00290, A0A4S3TQD9)
  S-adenosyl-L-homocysteine + H2O = L-homocysteine + adenosine [RHEA:21708]
